MapMan bin: Enzyme classification > EC_2 transferases > EC_2.7 transferase transferring phosphorus-containing group
Species: Helianthus annuus
Database: MapMan bin assignment (PLAZA 5.0)
Identifier: 50.2.7
Parent bin: Enzyme classification > EC_2 transferases

Genes assigned to this bin (1005):
HanXRQChr00c0211g0572591, HanXRQChr00c0211g0572601, HanXRQChr00c0211g0572611, HanXRQChr00c0377g0574261, HanXRQChr00c0377g0574281, HanXRQChr00c0540g0575631, HanXRQChr00c0575g0576061, HanXRQChr00c0871g0577711, HanXRQChr00c1024g0578301, HanXRQChr00c1196g0578771, HanXRQChr01g0000861, HanXRQChr01g0001351, HanXRQChr01g0001361, HanXRQChr01g0001371, HanXRQChr01g0001391, HanXRQChr01g0001411, HanXRQChr01g0001421, HanXRQChr01g0001431, HanXRQChr01g0002601, HanXRQChr01g0004361, HanXRQChr01g0005971, HanXRQChr01g0010091, HanXRQChr01g0010111, HanXRQChr01g0010211, HanXRQChr01g0010231,
HanXRQChr01g0013661, HanXRQChr01g0013671, HanXRQChr01g0015651, HanXRQChr01g0016251, HanXRQChr01g0019251, HanXRQChr01g0020491, HanXRQChr01g0021051, HanXRQChr01g0021061, HanXRQChr01g0021071, HanXRQChr01g0021241, HanXRQChr01g0021261, HanXRQChr01g0021521, HanXRQChr01g0022081, HanXRQChr01g0022101, HanXRQChr01g0022651, HanXRQChr01g0022821, HanXRQChr01g0024721, HanXRQChr01g0026161, HanXRQChr01g0027521, HanXRQChr01g0027541, HanXRQChr01g0027551, HanXRQChr01g0028101, HanXRQChr01g0028501, HanXRQChr01g0028561, HanXRQChr01g0030041,
HanXRQChr01g0030061, HanXRQChr01g0030111, HanXRQChr01g0030121, HanXRQChr01g0030131, HanXRQChr01g0030141, HanXRQChr01g0030301, HanXRQChr01g0030311, HanXRQChr01g0030331, HanXRQChr01g0030341, HanXRQChr01g0031001, HanXRQChr01g0031011, HanXRQChr02g0031791, HanXRQChr02g0034031, HanXRQChr02g0037171, HanXRQChr02g0037591, HanXRQChr02g0037741, HanXRQChr02g0039331, HanXRQChr02g0039641, HanXRQChr02g0041971, HanXRQChr02g0043061, HanXRQChr02g0043071, HanXRQChr02g0044621, HanXRQChr02g0047041, HanXRQChr02g0047781, HanXRQChr02g0048321,
HanXRQChr02g0048331, HanXRQChr02g0049171, HanXRQChr02g0049181, HanXRQChr02g0049551, HanXRQChr02g0052191, HanXRQChr02g0055491, HanXRQChr02g0055501, HanXRQChr02g0057341, HanXRQChr02g0059951, HanXRQChr03g0060881, HanXRQChr03g0061281, HanXRQChr03g0062891, HanXRQChr03g0062961, HanXRQChr03g0063081, HanXRQChr03g0063101, HanXRQChr03g0063121, HanXRQChr03g0063271, HanXRQChr03g0063281, HanXRQChr03g0063291, HanXRQChr03g0063301, HanXRQChr03g0064371, HanXRQChr03g0065271, HanXRQChr03g0067711, HanXRQChr03g0067721, HanXRQChr03g0067741,
HanXRQChr03g0067751, HanXRQChr03g0068051, HanXRQChr03g0069731, HanXRQChr03g0069751, HanXRQChr03g0069761, HanXRQChr03g0069771, HanXRQChr03g0069781, HanXRQChr03g0069791, HanXRQChr03g0071551, HanXRQChr03g0071961, HanXRQChr03g0074601, HanXRQChr03g0074931, HanXRQChr03g0075371, HanXRQChr03g0075381, HanXRQChr03g0075591, HanXRQChr03g0075681, HanXRQChr03g0075801, HanXRQChr03g0076181, HanXRQChr03g0078581, HanXRQChr03g0078661, HanXRQChr03g0078701, HanXRQChr03g0078851, HanXRQChr03g0078881, HanXRQChr03g0078941, HanXRQChr03g0078961,
HanXRQChr03g0078971, HanXRQChr03g0078991, HanXRQChr03g0079011, HanXRQChr03g0079031, HanXRQChr03g0079501, HanXRQChr03g0079521, HanXRQChr03g0079541, HanXRQChr03g0079581, HanXRQChr03g0080571, HanXRQChr03g0080641, HanXRQChr03g0081431, HanXRQChr03g0081471, HanXRQChr03g0081481, HanXRQChr03g0081501, HanXRQChr03g0081521, HanXRQChr03g0081531, HanXRQChr03g0081541, HanXRQChr03g0081591, HanXRQChr03g0081601, HanXRQChr03g0081611, HanXRQChr03g0081641, HanXRQChr03g0081671, HanXRQChr03g0081681, HanXRQChr03g0082621, HanXRQChr03g0082641,
HanXRQChr03g0082651, HanXRQChr03g0082741, HanXRQChr03g0082751, HanXRQChr03g0084701, HanXRQChr03g0084721, HanXRQChr03g0084761, HanXRQChr03g0084771, HanXRQChr03g0087091, HanXRQChr03g0087261, HanXRQChr03g0087711, HanXRQChr03g0088241, HanXRQChr03g0089761, HanXRQChr03g0089771, HanXRQChr03g0090611, HanXRQChr03g0091951, HanXRQChr04g0094661, HanXRQChr04g0096681, HanXRQChr04g0096901, HanXRQChr04g0096931, HanXRQChr04g0096941, HanXRQChr04g0096951, HanXRQChr04g0096971, HanXRQChr04g0097001, HanXRQChr04g0097011, HanXRQChr04g0097021,
HanXRQChr04g0097081, HanXRQChr04g0097111, HanXRQChr04g0097121, HanXRQChr04g0097141, HanXRQChr04g0097151, HanXRQChr04g0097211, HanXRQChr04g0097341, HanXRQChr04g0097391, HanXRQChr04g0097401, HanXRQChr04g0097531, HanXRQChr04g0097571, HanXRQChr04g0098321, HanXRQChr04g0101741, HanXRQChr04g0101761, HanXRQChr04g0102921, HanXRQChr04g0102971, HanXRQChr04g0103071, HanXRQChr04g0103491, HanXRQChr04g0103561, HanXRQChr04g0103961, HanXRQChr04g0104011, HanXRQChr04g0104031, HanXRQChr04g0104341, HanXRQChr04g0105311, HanXRQChr04g0107341,
HanXRQChr04g0107931, HanXRQChr04g0110531, HanXRQChr04g0111991, HanXRQChr04g0112581, HanXRQChr04g0117731, HanXRQChr04g0118491, HanXRQChr04g0118501, HanXRQChr04g0118511, HanXRQChr04g0119111, HanXRQChr04g0119451, HanXRQChr04g0121241, HanXRQChr04g0122761, HanXRQChr04g0123271, HanXRQChr04g0123351, HanXRQChr04g0124151, HanXRQChr04g0124821, HanXRQChr04g0124941, HanXRQChr04g0126151, HanXRQChr04g0126681, HanXRQChr05g0130281, HanXRQChr05g0130681, HanXRQChr05g0130721, HanXRQChr05g0131351, HanXRQChr05g0131491, HanXRQChr05g0132501,
HanXRQChr05g0132511, HanXRQChr05g0132831, HanXRQChr05g0135431, HanXRQChr05g0135441, HanXRQChr05g0135451, HanXRQChr05g0136981, HanXRQChr05g0137761, HanXRQChr05g0137771, HanXRQChr05g0137781, HanXRQChr05g0137891, HanXRQChr05g0140701, HanXRQChr05g0142231, HanXRQChr05g0143231, HanXRQChr05g0143241, HanXRQChr05g0145261, HanXRQChr05g0145501, HanXRQChr05g0147521, HanXRQChr05g0148251, HanXRQChr05g0148291, HanXRQChr05g0148391, HanXRQChr05g0150051, HanXRQChr05g0156411, HanXRQChr05g0157181, HanXRQChr05g0158431, HanXRQChr05g0159311,
HanXRQChr05g0161401, HanXRQChr05g0162111, HanXRQChr05g0163071, HanXRQChr05g0163081, HanXRQChr06g0165271, HanXRQChr06g0165301, HanXRQChr06g0165311, HanXRQChr06g0165341, HanXRQChr06g0165381, HanXRQChr06g0167251, HanXRQChr06g0167281, HanXRQChr06g0167781, HanXRQChr06g0171161, HanXRQChr06g0171601, HanXRQChr06g0171981, HanXRQChr06g0171991, HanXRQChr06g0173521, HanXRQChr06g0173541, HanXRQChr06g0174001, HanXRQChr06g0175141, HanXRQChr06g0175651, HanXRQChr06g0175711, HanXRQChr06g0176301, HanXRQChr06g0176421, HanXRQChr06g0176701,
HanXRQChr06g0177201, HanXRQChr06g0177241, HanXRQChr06g0179491, HanXRQChr06g0184761, HanXRQChr06g0185061, HanXRQChr07g0188791, HanXRQChr07g0188801, HanXRQChr07g0189421, HanXRQChr07g0190101, HanXRQChr07g0190241, HanXRQChr07g0190261, HanXRQChr07g0190301, HanXRQChr07g0191621, HanXRQChr07g0192471, HanXRQChr07g0192971, HanXRQChr07g0195421, HanXRQChr07g0196471, HanXRQChr07g0196671, HanXRQChr07g0196991, HanXRQChr07g0197681, HanXRQChr07g0197801, HanXRQChr07g0198501, HanXRQChr07g0198641, HanXRQChr07g0198651, HanXRQChr07g0201111,
HanXRQChr07g0201121, HanXRQChr07g0202141, HanXRQChr07g0202801, HanXRQChr07g0203711, HanXRQChr07g0203961, HanXRQChr07g0203971, HanXRQChr07g0203981, HanXRQChr07g0204141, HanXRQChr07g0204151, HanXRQChr07g0204161, HanXRQChr07g0204181, HanXRQChr07g0205351, HanXRQChr07g0205681, HanXRQChr08g0209181, HanXRQChr08g0210551, HanXRQChr08g0210971, HanXRQChr08g0210991, HanXRQChr08g0211041, HanXRQChr08g0211071, HanXRQChr08g0211461, HanXRQChr08g0211471, HanXRQChr08g0211491, HanXRQChr08g0211501, HanXRQChr08g0211701, HanXRQChr08g0212351,
HanXRQChr08g0212451, HanXRQChr08g0213521, HanXRQChr08g0213931, HanXRQChr08g0214981, HanXRQChr08g0218131, HanXRQChr08g0219101, HanXRQChr08g0219111, HanXRQChr08g0219161, HanXRQChr08g0219291, HanXRQChr08g0219301, HanXRQChr08g0219801, HanXRQChr08g0219871, HanXRQChr08g0219901, HanXRQChr08g0221031, HanXRQChr08g0223421, HanXRQChr08g0224531, HanXRQChr08g0224651, HanXRQChr08g0224681, HanXRQChr08g0224761, HanXRQChr08g0224801, HanXRQChr08g0224821, HanXRQChr08g0225051, HanXRQChr08g0226731, HanXRQChr08g0226861, HanXRQChr08g0227721,
HanXRQChr08g0228621, HanXRQChr08g0232191, HanXRQChr08g0232201, HanXRQChr08g0232761, HanXRQChr08g0233201, HanXRQChr08g0234581, HanXRQChr09g0237771, HanXRQChr09g0237791, HanXRQChr09g0238671, HanXRQChr09g0239141, HanXRQChr09g0239151, HanXRQChr09g0239161, HanXRQChr09g0239961, HanXRQChr09g0240391, HanXRQChr09g0240631, HanXRQChr09g0240641, HanXRQChr09g0240821, HanXRQChr09g0240871, HanXRQChr09g0240881, HanXRQChr09g0240891, HanXRQChr09g0240901, HanXRQChr09g0240931, HanXRQChr09g0241391, HanXRQChr09g0241681, HanXRQChr09g0242541,
HanXRQChr09g0242561, HanXRQChr09g0242611, HanXRQChr09g0242631, HanXRQChr09g0242701, HanXRQChr09g0243131, HanXRQChr09g0243281, HanXRQChr09g0243301, HanXRQChr09g0243851, HanXRQChr09g0245501, HanXRQChr09g0246141, HanXRQChr09g0246411, HanXRQChr09g0248831, HanXRQChr09g0249591, HanXRQChr09g0249791, HanXRQChr09g0249811, HanXRQChr09g0249821, HanXRQChr09g0249831, HanXRQChr09g0249841, HanXRQChr09g0249861, HanXRQChr09g0249871, HanXRQChr09g0249881, HanXRQChr09g0249891, HanXRQChr09g0249901, HanXRQChr09g0250831, HanXRQChr09g0252001,
HanXRQChr09g0252011, HanXRQChr09g0254091, HanXRQChr09g0257101, HanXRQChr09g0257661, HanXRQChr09g0260981, HanXRQChr09g0263631, HanXRQChr09g0267251, HanXRQChr09g0267331, HanXRQChr09g0268761, HanXRQChr09g0270571, HanXRQChr09g0272411, HanXRQChr09g0274161, HanXRQChr09g0274281, HanXRQChr09g0276781, HanXRQChr09g0277511, HanXRQChr10g0277901, HanXRQChr10g0277921, HanXRQChr10g0278151, HanXRQChr10g0285861, HanXRQChr10g0286161, HanXRQChr10g0286881, HanXRQChr10g0291241, HanXRQChr10g0291311, HanXRQChr10g0292101, HanXRQChr10g0292411,
HanXRQChr10g0293621, HanXRQChr10g0293811, HanXRQChr10g0293821, HanXRQChr10g0293891, HanXRQChr10g0294001, HanXRQChr10g0294151, HanXRQChr10g0294771, HanXRQChr10g0295081, HanXRQChr10g0295091, HanXRQChr10g0296171, HanXRQChr10g0297301, HanXRQChr10g0297621, HanXRQChr10g0299061, HanXRQChr10g0299101, HanXRQChr10g0299111, HanXRQChr10g0299131, HanXRQChr10g0299161, HanXRQChr10g0299221, HanXRQChr10g0300301, HanXRQChr10g0301201, HanXRQChr10g0301621, HanXRQChr10g0303401, HanXRQChr10g0303641, HanXRQChr10g0303651, HanXRQChr10g0303671,
HanXRQChr10g0303681, HanXRQChr10g0303691, HanXRQChr10g0305151, HanXRQChr10g0305271, HanXRQChr10g0306151, HanXRQChr10g0307431, HanXRQChr10g0307621, HanXRQChr10g0307641, HanXRQChr10g0307651, HanXRQChr10g0307671, HanXRQChr10g0307691, HanXRQChr10g0307701, HanXRQChr10g0307721, HanXRQChr10g0307731, HanXRQChr10g0307751, HanXRQChr10g0307781, HanXRQChr10g0308151, HanXRQChr10g0308161, HanXRQChr10g0309041, HanXRQChr10g0310791, HanXRQChr10g0310931, HanXRQChr10g0310941, HanXRQChr10g0310961, HanXRQChr10g0311041, HanXRQChr10g0311051,
HanXRQChr10g0311081, HanXRQChr10g0311161, HanXRQChr10g0311361, HanXRQChr10g0311381, HanXRQChr10g0311391, HanXRQChr10g0312151, HanXRQChr10g0313711, HanXRQChr10g0315021, HanXRQChr10g0315401, HanXRQChr10g0315551, HanXRQChr10g0316551, HanXRQChr10g0317341, HanXRQChr10g0317361, HanXRQChr10g0317381, HanXRQChr10g0317461, HanXRQChr10g0317521, HanXRQChr10g0317531, HanXRQChr10g0318251, HanXRQChr10g0319351, HanXRQChr10g0319371, HanXRQChr11g0320091, HanXRQChr11g0322571, HanXRQChr11g0322661, HanXRQChr11g0322671, HanXRQChr11g0322681,
HanXRQChr11g0323601, HanXRQChr11g0323611, HanXRQChr11g0323661, HanXRQChr11g0325021, HanXRQChr11g0325041, HanXRQChr11g0325071, HanXRQChr11g0325411, HanXRQChr11g0325421, HanXRQChr11g0327191, HanXRQChr11g0329081, HanXRQChr11g0330681, HanXRQChr11g0331391, HanXRQChr11g0331521, HanXRQChr11g0331691, HanXRQChr11g0331931, HanXRQChr11g0332031, HanXRQChr11g0332061, HanXRQChr11g0332391, HanXRQChr11g0332441, HanXRQChr11g0332451, HanXRQChr11g0332521, HanXRQChr11g0332641, HanXRQChr11g0332651, HanXRQChr11g0333411, HanXRQChr11g0333541,
HanXRQChr11g0333911, HanXRQChr11g0334031, HanXRQChr11g0334051, HanXRQChr11g0334061, HanXRQChr11g0335301, HanXRQChr11g0335611, HanXRQChr11g0337061, HanXRQChr11g0337261, HanXRQChr11g0338501, HanXRQChr11g0338511, HanXRQChr11g0338521, HanXRQChr11g0338531, HanXRQChr11g0338911, HanXRQChr11g0340331, HanXRQChr11g0341221, HanXRQChr11g0345491, HanXRQChr11g0345541, HanXRQChr11g0345981, HanXRQChr11g0345991, HanXRQChr11g0347381, HanXRQChr11g0347391, HanXRQChr11g0347401, HanXRQChr11g0347431, HanXRQChr11g0347441, HanXRQChr11g0347721,
HanXRQChr11g0347771, HanXRQChr11g0347781, HanXRQChr11g0347791, HanXRQChr11g0347831, HanXRQChr11g0347841, HanXRQChr11g0347851, HanXRQChr11g0347861, HanXRQChr11g0348051, HanXRQChr11g0348571, HanXRQChr11g0348581, HanXRQChr11g0348591, HanXRQChr11g0348621, HanXRQChr11g0348631, HanXRQChr11g0348941, HanXRQChr11g0348951, HanXRQChr11g0349041, HanXRQChr11g0349051, HanXRQChr11g0349091, HanXRQChr11g0349111, HanXRQChr11g0349161, HanXRQChr11g0349171, HanXRQChr11g0350291, HanXRQChr11g0350301, HanXRQChr11g0350311, HanXRQChr11g0350331,
HanXRQChr11g0350611, HanXRQChr11g0350981, HanXRQChr11g0350991, HanXRQChr11g0351011, HanXRQChr11g0351021, HanXRQChr11g0351471, HanXRQChr11g0351481, HanXRQChr11g0352251, HanXRQChr11g0352261, HanXRQChr11g0352431, HanXRQChr11g0352451, HanXRQChr11g0352461, HanXRQChr11g0352471, HanXRQChr11g0352481, HanXRQChr11g0352491, HanXRQChr11g0352531, HanXRQChr11g0352541, HanXRQChr11g0352571, HanXRQChr11g0352581, HanXRQChr11g0352661, HanXRQChr11g0352701, HanXRQChr11g0352721, HanXRQChr11g0352731, HanXRQChr11g0352751, HanXRQChr11g0352771,
HanXRQChr11g0352781, HanXRQChr11g0352791, HanXRQChr11g0352801, HanXRQChr11g0352811, HanXRQChr11g0352821, HanXRQChr11g0352841, HanXRQChr11g0352861, HanXRQChr11g0352871, HanXRQChr11g0352891, HanXRQChr11g0352901, HanXRQChr11g0352911, HanXRQChr11g0352921, HanXRQChr11g0353101, HanXRQChr11g0353111, HanXRQChr11g0353131, HanXRQChr11g0353181, HanXRQChr11g0353191, HanXRQChr11g0353201, HanXRQChr11g0353271, HanXRQChr11g0353281, HanXRQChr11g0353291, HanXRQChr11g0353301, HanXRQChr11g0353311, HanXRQChr11g0353321, HanXRQChr11g0353331,
HanXRQChr11g0353341, HanXRQChr11g0353371, HanXRQChr11g0353381, HanXRQChr11g0353411, HanXRQChr11g0353531, HanXRQChr11g0353541, HanXRQChr11g0353821, HanXRQChr11g0353831, HanXRQChr11g0353841, HanXRQChr12g0353991, HanXRQChr12g0354291, HanXRQChr12g0357161, HanXRQChr12g0358101, HanXRQChr12g0359041, HanXRQChr12g0359051, HanXRQChr12g0359281, HanXRQChr12g0359811, HanXRQChr12g0359831, HanXRQChr12g0359841, HanXRQChr12g0361651, HanXRQChr12g0361751, HanXRQChr12g0362771, HanXRQChr12g0362781, HanXRQChr12g0362821, HanXRQChr12g0362831,
HanXRQChr12g0363121, HanXRQChr12g0363501, HanXRQChr12g0364221, HanXRQChr12g0364931, HanXRQChr12g0366481, HanXRQChr12g0367301, HanXRQChr12g0367931, HanXRQChr12g0368031, HanXRQChr12g0368061, HanXRQChr12g0368211, HanXRQChr12g0369711, HanXRQChr12g0370911, HanXRQChr12g0370951, HanXRQChr12g0370981, HanXRQChr12g0373601, HanXRQChr12g0373801, HanXRQChr12g0373811, HanXRQChr12g0373821, HanXRQChr12g0374061, HanXRQChr12g0374071, HanXRQChr12g0374091, HanXRQChr12g0375081, HanXRQChr12g0375621, HanXRQChr12g0376811, HanXRQChr12g0376821,
HanXRQChr12g0376961, HanXRQChr12g0377851, HanXRQChr12g0377861, HanXRQChr12g0377871, HanXRQChr12g0377931, HanXRQChr12g0382391, HanXRQChr12g0382471, HanXRQChr12g0382481, HanXRQChr12g0382811, HanXRQChr12g0383001, HanXRQChr12g0383131, HanXRQChr12g0383251, HanXRQChr12g0385731, HanXRQChr13g0386851, HanXRQChr13g0386931, HanXRQChr13g0387341, HanXRQChr13g0387361, HanXRQChr13g0387401, HanXRQChr13g0387631, HanXRQChr13g0388081, HanXRQChr13g0391351, HanXRQChr13g0391361, HanXRQChr13g0391371, HanXRQChr13g0391381, HanXRQChr13g0391721,
HanXRQChr13g0392141, HanXRQChr13g0392211, HanXRQChr13g0396791, HanXRQChr13g0399911, HanXRQChr13g0404621, HanXRQChr13g0404631, HanXRQChr13g0404671, HanXRQChr13g0404701, HanXRQChr13g0404731, HanXRQChr13g0404741, HanXRQChr13g0404761, HanXRQChr13g0406071, HanXRQChr13g0406081, HanXRQChr13g0407111, HanXRQChr13g0409381, HanXRQChr13g0409401, HanXRQChr13g0409421, HanXRQChr13g0409561, HanXRQChr13g0409571, HanXRQChr13g0409581, HanXRQChr13g0409741, HanXRQChr13g0410351, HanXRQChr13g0410541, HanXRQChr13g0411691, HanXRQChr13g0412311,
HanXRQChr13g0412391, HanXRQChr13g0412431, HanXRQChr13g0412451, HanXRQChr13g0412461, HanXRQChr13g0412471, HanXRQChr13g0412491, HanXRQChr13g0412521, HanXRQChr13g0412611, HanXRQChr13g0412621, HanXRQChr13g0412641, HanXRQChr13g0412651, HanXRQChr13g0412721, HanXRQChr13g0412821, HanXRQChr13g0412871, HanXRQChr13g0413211, HanXRQChr13g0413391, HanXRQChr13g0414041, HanXRQChr13g0414061, HanXRQChr13g0414981, HanXRQChr13g0417731, HanXRQChr13g0417911, HanXRQChr13g0417921, HanXRQChr13g0418931, HanXRQChr13g0420551, HanXRQChr13g0421221,
HanXRQChr13g0421471, HanXRQChr13g0421481, HanXRQChr13g0423121, HanXRQChr13g0423301, HanXRQChr13g0426081, HanXRQChr14g0430121, HanXRQChr14g0432201, HanXRQChr14g0433161, HanXRQChr14g0433171, HanXRQChr14g0433181, HanXRQChr14g0433671, HanXRQChr14g0433691, HanXRQChr14g0433761, HanXRQChr14g0433771, HanXRQChr14g0433781, HanXRQChr14g0433911, HanXRQChr14g0433921, HanXRQChr14g0433931, HanXRQChr14g0433941, HanXRQChr14g0433951, HanXRQChr14g0433961, HanXRQChr14g0433971, HanXRQChr14g0433991, HanXRQChr14g0434001, HanXRQChr14g0434011,
HanXRQChr14g0434021, HanXRQChr14g0434031, HanXRQChr14g0434051, HanXRQChr14g0434061, HanXRQChr14g0434071, HanXRQChr14g0434091, HanXRQChr14g0434101, HanXRQChr14g0434111, HanXRQChr14g0434121, HanXRQChr14g0434131, HanXRQChr14g0434141, HanXRQChr14g0434151, HanXRQChr14g0434161, HanXRQChr14g0434171, HanXRQChr14g0434181, HanXRQChr14g0434191, HanXRQChr14g0434471, HanXRQChr14g0434551, HanXRQChr14g0434561, HanXRQChr14g0434651, HanXRQChr14g0434691, HanXRQChr14g0435401, HanXRQChr14g0435601, HanXRQChr14g0435631, HanXRQChr14g0435901,
HanXRQChr14g0435941, HanXRQChr14g0436341, HanXRQChr14g0436481, HanXRQChr14g0436491, HanXRQChr14g0437021, HanXRQChr14g0437031, HanXRQChr14g0437041, HanXRQChr14g0437671, HanXRQChr14g0437691, HanXRQChr14g0437841, HanXRQChr14g0437851, HanXRQChr14g0438781, HanXRQChr14g0438991, HanXRQChr14g0439001, HanXRQChr14g0439381, HanXRQChr14g0439581, HanXRQChr14g0439591, HanXRQChr14g0439681, HanXRQChr14g0439871, HanXRQChr14g0439881, HanXRQChr14g0440681, HanXRQChr14g0441681, HanXRQChr14g0442241, HanXRQChr14g0442991, HanXRQChr14g0443311,
HanXRQChr14g0445781, HanXRQChr14g0447121, HanXRQChr14g0447131, HanXRQChr14g0447151, HanXRQChr14g0447181, HanXRQChr14g0447251, HanXRQChr14g0449031, HanXRQChr14g0451671, HanXRQChr14g0454401, HanXRQChr14g0454721, HanXRQChr14g0454921, HanXRQChr14g0454931, HanXRQChr14g0456951, HanXRQChr14g0456961, HanXRQChr14g0456981, HanXRQChr14g0457001, HanXRQChr14g0457031, HanXRQChr14g0457091, HanXRQChr14g0457121, HanXRQChr14g0457131, HanXRQChr14g0457161, HanXRQChr14g0457791, HanXRQChr14g0457821, HanXRQChr14g0457841, HanXRQChr14g0457871,
HanXRQChr14g0458071, HanXRQChr14g0458081, HanXRQChr14g0458121, HanXRQChr14g0458131, HanXRQChr14g0458161, HanXRQChr14g0458221, HanXRQChr14g0458281, HanXRQChr14g0460241, HanXRQChr14g0460651, HanXRQChr15g0464771, HanXRQChr15g0467751, HanXRQChr15g0470341, HanXRQChr15g0471311, HanXRQChr15g0471321, HanXRQChr15g0472361, HanXRQChr15g0473341, HanXRQChr15g0473351, HanXRQChr15g0473371, HanXRQChr15g0475961, HanXRQChr15g0476511, HanXRQChr15g0476531, HanXRQChr15g0476551, HanXRQChr15g0476561, HanXRQChr15g0476991, HanXRQChr15g0477451,
HanXRQChr15g0477491, HanXRQChr15g0477501, HanXRQChr15g0477541, HanXRQChr15g0477561, HanXRQChr15g0479451, HanXRQChr15g0479491, HanXRQChr15g0479581, HanXRQChr15g0479871, HanXRQChr15g0480511, HanXRQChr15g0482181, HanXRQChr15g0482491, HanXRQChr15g0482621, HanXRQChr15g0483121, HanXRQChr15g0483391, HanXRQChr15g0483501, HanXRQChr15g0483531, HanXRQChr15g0483551, HanXRQChr15g0483771, HanXRQChr15g0485211, HanXRQChr15g0488531, HanXRQChr15g0488941, HanXRQChr15g0488961, HanXRQChr15g0489131, HanXRQChr15g0490361, HanXRQChr15g0490731,
HanXRQChr15g0490851, HanXRQChr15g0490931, HanXRQChr15g0491551, HanXRQChr15g0491741, HanXRQChr15g0492021, HanXRQChr15g0493121, HanXRQChr15g0493831, HanXRQChr15g0495111, HanXRQChr15g0495801, HanXRQChr15g0495811, HanXRQChr15g0495821, HanXRQChr16g0499111, HanXRQChr16g0499121, HanXRQChr16g0499131, HanXRQChr16g0499141, HanXRQChr16g0499341, HanXRQChr16g0499351, HanXRQChr16g0499361, HanXRQChr16g0499371, HanXRQChr16g0499521, HanXRQChr16g0499531, HanXRQChr16g0499541, HanXRQChr16g0501891, HanXRQChr16g0502151, HanXRQChr16g0502241,
HanXRQChr16g0502361, HanXRQChr16g0502671, HanXRQChr16g0502721, HanXRQChr16g0502731, HanXRQChr16g0502741, HanXRQChr16g0502751, HanXRQChr16g0503891, HanXRQChr16g0504141, HanXRQChr16g0508611, HanXRQChr16g0510121, HanXRQChr16g0510311, HanXRQChr16g0511671, HanXRQChr16g0512361, HanXRQChr16g0512371, HanXRQChr16g0513581, HanXRQChr16g0516091, HanXRQChr16g0518081, HanXRQChr16g0518971, HanXRQChr16g0520541, HanXRQChr16g0521101, HanXRQChr16g0521301, HanXRQChr16g0522451, HanXRQChr16g0522481, HanXRQChr16g0522491, HanXRQChr16g0522561,
HanXRQChr16g0522581, HanXRQChr16g0524001, HanXRQChr16g0525991, HanXRQChr16g0528241, HanXRQChr16g0528621, HanXRQChr16g0529871, HanXRQChr16g0532981, HanXRQChr17g0535771, HanXRQChr17g0537161, HanXRQChr17g0539251, HanXRQChr17g0541551, HanXRQChr17g0542521, HanXRQChr17g0542531, HanXRQChr17g0542751, HanXRQChr17g0543501, HanXRQChr17g0543511, HanXRQChr17g0545051, HanXRQChr17g0546301, HanXRQChr17g0546321, HanXRQChr17g0546421, HanXRQChr17g0546791, HanXRQChr17g0547871, HanXRQChr17g0548201, HanXRQChr17g0548311, HanXRQChr17g0551381,
HanXRQChr17g0551851, HanXRQChr17g0551871, HanXRQChr17g0551881, HanXRQChr17g0551891, HanXRQChr17g0552181, HanXRQChr17g0554991, HanXRQChr17g0555671, HanXRQChr17g0555891, HanXRQChr17g0558341, HanXRQChr17g0558351, HanXRQChr17g0558681, HanXRQChr17g0558721, HanXRQChr17g0558791, HanXRQChr17g0559111, HanXRQChr17g0559961, HanXRQChr17g0560401, HanXRQChr17g0560421, HanXRQChr17g0561491, HanXRQChr17g0561601, HanXRQChr17g0562481, HanXRQChr17g0563691, HanXRQChr17g0563831, HanXRQChr17g0563841, HanXRQChr17g0563861, HanXRQChr17g0563891,
HanXRQChr17g0564441, HanXRQChr17g0567361, HanXRQChr17g0567851, HanXRQChr17g0569071, HanXRQChr17g0570691
